Regulon: ORGLA01G0237800 targets (part 3 of 3)
Species: Oryza glaberrima
Database: PlantRegMap

Genes with the motif in their promoter, continued:
EPlOGLG00000006884, ORGLA05G0075800, EPlOGLG00000010163, EPlOGLG00000026323, ORGLA02G0168400, EPlOGLG00000016653, EPlOGLG00000038899, EPlOGLG00000033753, EPlOGLG00000021410, ORGLA05G0088200, EPlOGLG00000024154, EPlOGLG00000019621, EPlOGLG00000028731, ORGLA03G0302300, ORGLA01G0307000, EPlOGLG00000010030, EPlOGLG00000011001, EPlOGLG00000008047, EPlOGLG00000030171, ORGLA05G0094900, EPlOGLG00000033878, EPlOGLG00000022112, EPlOGLG00000037227, ORGLA08G0078700, ORGLA12G0006400,
ORGLA07G0235100, EPlOGLG00000035527, ORGLA12G0119600, EPlOGLG00000003643, EPlOGLG00000024031, EPlOGLG00000006499, EPlOGLG00000014733, ORGLA06G0082800, ORGLA02G0243500, EPlOGLG00000004677, EPlOGLG00000023856, EPlOGLG00000001866, EPlOGLG00000025774, ORGLA03G0281700, EPlOGLG00000032128, EPlOGLG00000024155, EPlOGLG00000035214, ORGLA01G0030900, ORGLA10G0056600, EPlOGLG00000012216, ORGLA08G0215600, EPlOGLG00000012507, ORGLA05G0050100, EPlOGLG00000011450, ORGLA02G0278800,
EPlOGLG00000010736, ORGLA06G0019700, ORGLA02G0218800, EPlOGLG00000025951, ORGLA01G0080800, EPlOGLG00000023151, EPlOGLG00000019044, ORGLA03G0349100, EPlOGLG00000031433, ORGLA11G0165800, EPlOGLG00000010883, ORGLA02G0335900, EPlOGLG00000011646, EPlOGLG00000025584, EPlOGLG00000021438, EPlOGLG00000017382, ORGLA08G0117100, EPlOGLG00000010629, ORGLA12G0095900, EPlOGLG00000038730, EPlOGLG00000011131, ORGLA01G0373300, EPlOGLG00000011650, EPlOGLG00000024804, ORGLA11G0031600,
ORGLA02G0074300, EPlOGLG00000020335, EPlOGLG00000019555, EPlOGLG00000020238, ORGLA01G0047200, EPlOGLG00000033012, ORGLA04G0098700, ORGLA03G0271600, EPlOGLG00000000967, ORGLA02G0044600, EPlOGLG00000002316, EPlOGLG00000006583, EPlOGLG00000026097, EPlOGLG00000027563, EPlOGLG00000003348, EPlOGLG00000003318, EPlOGLG00000016261, EPlOGLG00000029481, ORGLA09G0107800, ORGLA11G0036300, ORGLA11G0051800, ORGLA03G0090800, ORGLA05G0146800, ORGLA03G0121200, EPlOGLG00000009144,
EPlOGLG00000015160, EPlOGLG00000017297, EPlOGLG00000021550, ORGLA02G0013700, EPlOGLG00000022269, ORGLA02G0319500, ORGLA03G0120700, EPlOGLG00000019094, ORGLA12G0176000, ORGLA07G0063600, EPlOGLG00000015452, EPlOGLG00000025563, EPlOGLG00000040919, ORGLA04G0032500, EPlOGLG00000020906, EPlOGLG00000019206, ORGLA02G0117700, ORGLA07G0183800, EPlOGLG00000002403, ORGLA04G0213700, ORGLA04G0146100, EPlOGLG00000015647, EPlOGLG00000039800, EPlOGLG00000033929, EPlOGLG00000026463,
EPlOGLG00000041081, EPlOGLG00000006742, ORGLA06G0052500, ORGLA11G0200400, EPlOGLG00000022628, EPlOGLG00000016821, EPlOGLG00000040302, EPlOGLG00000006093, EPlOGLG00000005707, EPlOGLG00000022637, ORGLA07G0243600, ORGLA02G0187900, EPlOGLG00000030240, ORGLA11G0118500, ORGLA06G0238000, EPlOGLG00000035526, EPlOGLG00000037328, EPlOGLG00000002536, EPlOGLG00000040282, EPlOGLG00000006995, ORGLA05G0074100, EPlOGLG00000025037, EPlOGLG00000003739, EPlOGLG00000015881, EPlOGLG00000026505,
EPlOGLG00000000093, ORGLA01G0013900, ORGLA06G0039800, ORGLA01G0010600, EPlOGLG00000029455, ORGLA03G0351900, EPlOGLG00000039955, EPlOGLG00000009216, EPlOGLG00000007625, ORGLA03G0184300, EPlOGLG00000035721, EPlOGLG00000039817, ORGLA03G0132000, EPlOGLG00000031801, ORGLA06G0035600, EPlOGLG00000017755, EPlOGLG00000031231, ORGLA03G0186000, EPlOGLG00000036119, ORGLA06G0173600, EPlOGLG00000000112, EPlOGLG00000018909, ORGLA12G0119900, ORGLA10G0130900, ORGLA08G0160700,
ORGLA08G0008400, EPlOGLG00000026526, EPlOGLG00000006634, ORGLA01G0037700, ORGLA03G0035200, EPlOGLG00000015436, ORGLA11G0069100, ORGLA12G0206900, EPlOGLG00000033470, EPlOGLG00000013415, ORGLA07G0084300, EPlOGLG00000030843, EPlOGLG00000002968, EPlOGLG00000009028, EPlOGLG00000014791, ORGLA03G0278600, EPlOGLG00000013770, EPlOGLG00000033448, EPlOGLG00000021788, EPlOGLG00000009344, ORGLA03G0253100, EPlOGLG00000030845, EPlOGLG00000012096, ORGLA06G0168700, ORGLA07G0002800,
ORGLA04G0143800, EPlOGLG00000006505, EPlOGLG00000038279, ORGLA05G0114000, EPlOGLG00000012147, EPlOGLG00000008205, ORGLA02G0115500, ORGLA08G0110600, ORGLA02G0318600, EPlOGLG00000035495, EPlOGLG00000040489, ORGLA10G0104700, EPlOGLG00000022620, EPlOGLG00000012760, ORGLA09G0083600, EPlOGLG00000034288, ORGLA10G0166800, EPlOGLG00000024512, ORGLA05G0146500, ORGLA09G0028000, ORGLA06G0220100, EPlOGLG00000022216, ORGLA05G0021000, EPlOGLG00000001949, EPlOGLG00000035488,
ORGLA03G0078000, EPlOGLG00000017470, ORGLA03G0173900, EPlOGLG00000012830, ORGLA10G0125400, EPlOGLG00000025095, EPlOGLG00000040405, EPlOGLG00000036455, ORGLA09G0093100, ORGLA01G0159500, EPlOGLG00000016943, EPlOGLG00000015629, EPlOGLG00000033914, ORGLA06G0121900, EPlOGLG00000024605, EPlOGLG00000033109, EPlOGLG00000025437, EPlOGLG00000014729, EPlOGLG00000004667, ORGLA11G0095900, EPlOGLG00000040465, EPlOGLG00000007717, ORGLA01G0374400, EPlOGLG00000017341, ORGLA01G0389900,
EPlOGLG00000007786, EPlOGLG00000034637, ORGLA07G0083400, EPlOGLG00000040530, ORGLA03G0369400, EPlOGLG00000036650, ORGLA11G0223500, EPlOGLG00000038965, ORGLA08G0003500, ORGLA06G0145200, ORGLA06G0220500, EPlOGLG00000030457, ORGLA05G0020900, ORGLA11G0178400, ORGLA08G0210600, EPlOGLG00000032046, EPlOGLG00000012264, ORGLA12G0168900, EPlOGLG00000027892, ORGLA02G0055700, EPlOGLG00000030401, EPlOGLG00000026444, ORGLA01G0300200, EPlOGLG00000038096, EPlOGLG00000026387,
EPlOGLG00000027199, EPlOGLG00000023789, EPlOGLG00000018931, EPlOGLG00000024054, EPlOGLG00000024799, ORGLA09G0130700, ORGLA06G0129300, EPlOGLG00000029799, ORGLA01G0368600, EPlOGLG00000007731, EPlOGLG00000021713, ORGLA05G0152100, ORGLA09G0138100, ORGLA04G0134200, EPlOGLG00000040213, EPlOGLG00000016434, ORGLA01G0279900, EPlOGLG00000026726, EPlOGLG00000005473, EPlOGLG00000011754, ORGLA04G0223300, EPlOGLG00000036736, EPlOGLG00000028183, ORGLA03G0241400, ORGLA02G0086400,
ORGLA05G0004900, ORGLA05G0239700, EPlOGLG00000002898, EPlOGLG00000003086, EPlOGLG00000016235, EPlOGLG00000015285, EPlOGLG00000014176, EPlOGLG00000037294, ORGLA11G0139600, EPlOGLG00000020256, EPlOGLG00000015670, EPlOGLG00000025169, EPlOGLG00000032989, EPlOGLG00000020835, ORGLA01G0245700, EPlOGLG00000006587, EPlOGLG00000040935, EPlOGLG00000015120, EPlOGLG00000015438, ORGLA01G0111700, EPlOGLG00000017606, EPlOGLG00000035517, EPlOGLG00000010382, ORGLA04G0195400, EPlOGLG00000020668,
ORGLA10G0136400, EPlOGLG00000003997, ORGLA08G0058500, ORGLA03G0023900, ORGLA01G0260700, EPlOGLG00000029537, EPlOGLG00000040786, EPlOGLG00000037940, ORGLA09G0071500, EPlOGLG00000005446, ORGLA07G0071300, ORGLA01G0390100, EPlOGLG00000016587, ORGLA10G0145500, EPlOGLG00000008486, EPlOGLG00000010031, EPlOGLG00000017477, EPlOGLG00000038228, EPlOGLG00000019748, ORGLA03G0239700, EPlOGLG00000019617, EPlOGLG00000029904, EPlOGLG00000034197, EPlOGLG00000025783, EPlOGLG00000008263,
EPlOGLG00000011622, ORGLA11G0202300, ORGLA11G0004300, ORGLA10G0154500, EPlOGLG00000019033, ORGLA04G0270100, ORGLA06G0044900, EPlOGLG00000037437, ORGLA07G0219700, EPlOGLG00000022372, ORGLA04G0053200, ORGLA12G0074400, EPlOGLG00000038389, EPlOGLG00000019337, ORGLA04G0047100, ORGLA08G0152300, EPlOGLG00000013215, ORGLA02G0322400, EPlOGLG00000032472, ORGLA06G0072900, EPlOGLG00000006966, ORGLA05G0023300, EPlOGLG00000017920, ORGLA08G0019300, ORGLA09G0133600,
ORGLA12G0029400, EPlOGLG00000010804, EPlOGLG00000017691, ORGLA05G0241400, EPlOGLG00000006114, ORGLA05G0089200, ORGLA07G0263700, ORGLA06G0251200, ORGLA02G0000400, ORGLA04G0032700, EPlOGLG00000030825, ORGLA03G0261200, ORGLA09G0042700, ORGLA02G0216100, EPlOGLG00000035028, EPlOGLG00000025151, EPlOGLG00000001295, EPlOGLG00000012483, EPlOGLG00000031014, EPlOGLG00000034468, EPlOGLG00000017190, EPlOGLG00000011148, EPlOGLG00000002036, EPlOGLG00000017504, ORGLA11G0067300,
ORGLA02G0307600, EPlOGLG00000027434, EPlOGLG00000028133, EPlOGLG00000041181, EPlOGLG00000024692, ORGLA07G0196400, ORGLA02G0036900, EPlOGLG00000024132, ORGLA04G0111100, ORGLA05G0029300, EPlOGLG00000002924, EPlOGLG00000037218, ORGLA04G0123000, EPlOGLG00000008023, ORGLA02G0189300, ORGLA01G0007600, ORGLA10G0056400, ORGLA09G0039400, EPlOGLG00000016550, EPlOGLG00000027212, EPlOGLG00000034777, ORGLA12G0132000, EPlOGLG00000024713, EPlOGLG00000027846, EPlOGLG00000017931,
ORGLA01G0099400, EPlOGLG00000036161, EPlOGLG00000011551, EPlOGLG00000025474, EPlOGLG00000033256, EPlOGLG00000005438, EPlOGLG00000018141, EPlOGLG00000013325, EPlOGLG00000021875, EPlOGLG00000015604, ORGLA04G0235300, EPlOGLG00000010758, ORGLA03G0100500, EPlOGLG00000013094, EPlOGLG00000002869, EPlOGLG00000017076, EPlOGLG00000026512, EPlOGLG00000036256, EPlOGLG00000029610, EPlOGLG00000015831, EPlOGLG00000007746, EPlOGLG00000011857, ORGLA02G0316400, ORGLA12G0079600, EPlOGLG00000015386,
EPlOGLG00000003681, EPlOGLG00000026693, ORGLA10G0105600, EPlOGLG00000010352, EPlOGLG00000027448, ORGLA03G0184200, EPlOGLG00000012076, ORGLA11G0188300, EPlOGLG00000010694, EPlOGLG00000012010, EPlOGLG00000040619, EPlOGLG00000027754, ORGLA04G0092100, EPlOGLG00000027821, EPlOGLG00000002455, EPlOGLG00000023668, EPlOGLG00000029678, ORGLA04G0268200, EPlOGLG00000021189, EPlOGLG00000016453, EPlOGLG00000036577, EPlOGLG00000024150, ORGLA11G0033900, EPlOGLG00000038306, EPlOGLG00000015167,
EPlOGLG00000033625, EPlOGLG00000011033, EPlOGLG00000034984, ORGLA05G0133600, EPlOGLG00000024808, ORGLA04G0180400, EPlOGLG00000005333, ORGLA08G0137700, EPlOGLG00000004097, EPlOGLG00000029552, EPlOGLG00000024151, EPlOGLG00000036098, ORGLA05G0027500, ORGLA08G0075900, ORGLA02G0193700, EPlOGLG00000014322, EPlOGLG00000037336, EPlOGLG00000016330, ORGLA05G0102900, EPlOGLG00000034676, ORGLA10G0002100, EPlOGLG00000001841, EPlOGLG00000018397, EPlOGLG00000033894, EPlOGLG00000021365,
EPlOGLG00000027344, ORGLA02G0268300, EPlOGLG00000006822, ORGLA02G0159600, EPlOGLG00000001223, EPlOGLG00000005690, EPlOGLG00000005810, ORGLA06G0100600, EPlOGLG00000012463, EPlOGLG00000007777, ORGLA12G0145000, ORGLA03G0383600, ORGLA04G0253400, EPlOGLG00000034708, EPlOGLG00000016356, ORGLA05G0041000, ORGLA06G0225100, EPlOGLG00000007277, EPlOGLG00000041115, EPlOGLG00000011583, EPlOGLG00000016731, ORGLA11G0071900, ORGLA04G0122000, ORGLA11G0101300, EPlOGLG00000031325,
EPlOGLG00000014319, EPlOGLG00000002619, EPlOGLG00000024735, ORGLA03G0341700, EPlOGLG00000027478, EPlOGLG00000037658, EPlOGLG00000035085, ORGLA01G0393000, EPlOGLG00000029041, EPlOGLG00000033676, ORGLA05G0024600, ORGLA06G0115700, EPlOGLG00000036540, ORGLA05G0003100, EPlOGLG00000008009, ORGLA10G0035500, EPlOGLG00000005688, EPlOGLG00000022348, ORGLA07G0086300, EPlOGLG00000028137, EPlOGLG00000035302, ORGLA02G0076500, EPlOGLG00000012599, ORGLA06G0111400, ORGLA10G0069600,
EPlOGLG00000023507, ORGLA01G0289300, EPlOGLG00000009426, EPlOGLG00000006992, ORGLA09G0160000, EPlOGLG00000007199, EPlOGLG00000019296, ORGLA06G0190300, EPlOGLG00000018107, ORGLA04G0240600, EPlOGLG00000005094, EPlOGLG00000019974, ORGLA08G0105000, EPlOGLG00000014053, EPlOGLG00000025989, ORGLA05G0166100, EPlOGLG00000028302, EPlOGLG00000030156, EPlOGLG00000016887, EPlOGLG00000038916, EPlOGLG00000030388, EPlOGLG00000007888, EPlOGLG00000027685, ORGLA04G0014200, ORGLA11G0198400,
ORGLA04G0057400, EPlOGLG00000039334, ORGLA07G0212400, EPlOGLG00000016442, ORGLA01G0386600, ORGLA01G0307600, ORGLA02G0337000, EPlOGLG00000037488, ORGLA12G0108100, EPlOGLG00000002364, EPlOGLG00000011717, ORGLA05G0137800, ORGLA05G0031400, ORGLA06G0006900, ORGLA01G0127000, EPlOGLG00000007264, EPlOGLG00000034199, EPlOGLG00000025060, EPlOGLG00000036683, EPlOGLG00000025992, EPlOGLG00000039617, EPlOGLG00000035793, ORGLA03G0026000, ORGLA08G0112400, ORGLA11G0005200,
ORGLA09G0125500, EPlOGLG00000031018, EPlOGLG00000023177, EPlOGLG00000010196, EPlOGLG00000029802, ORGLA02G0000500, ORGLA02G0190000, EPlOGLG00000039771, ORGLA11G0058800, EPlOGLG00000030432, EPlOGLG00000001512, EPlOGLG00000030946, EPlOGLG00000040759, ORGLA09G0086000, EPlOGLG00000003860, EPlOGLG00000012116, EPlOGLG00000020621, EPlOGLG00000011011, ORGLA08G0039300, ORGLA04G0058300, EPlOGLG00000020637, EPlOGLG00000022566, EPlOGLG00000020167, ORGLA06G0201200, ORGLA12G0106200,
EPlOGLG00000007320, EPlOGLG00000013274, ORGLA10G0129300, EPlOGLG00000014575, EPlOGLG00000017872, ORGLA12G0169000, EPlOGLG00000021972, EPlOGLG00000017340, ORGLA07G0134000, EPlOGLG00000028980, EPlOGLG00000036473, EPlOGLG00000012732, EPlOGLG00000016635, ORGLA03G0237300, ORGLA09G0171900, EPlOGLG00000029568, EPlOGLG00000024034, ORGLA06G0177600, EPlOGLG00000036874, EPlOGLG00000007111, ORGLA01G0014500, ORGLA09G0049400, EPlOGLG00000016588, ORGLA12G0166900, ORGLA11G0175100,
EPlOGLG00000000929, EPlOGLG00000008186, EPlOGLG00000018327, EPlOGLG00000005695, ORGLA05G0082500, ORGLA04G0171500, EPlOGLG00000036066, ORGLA10G0102500, EPlOGLG00000010010, EPlOGLG00000006787, EPlOGLG00000015283, ORGLA01G0070000, EPlOGLG00000033702, EPlOGLG00000014978, EPlOGLG00000037329, ORGLA03G0388400, ORGLA09G0023900, ORGLA12G0149700, EPlOGLG00000008176, ORGLA01G0313000, ORGLA09G0163200, ORGLA10G0062400, EPlOGLG00000027438, EPlOGLG00000037885, ORGLA10G0092100,
ORGLA10G0047200, EPlOGLG00000001421, ORGLA01G0035100, EPlOGLG00000007842, EPlOGLG00000016081, EPlOGLG00000000944, EPlOGLG00000039924, ORGLA04G0002800, EPlOGLG00000015656, ORGLA02G0266400, ORGLA01G0307100, ORGLA04G0096000, EPlOGLG00000016530, EPlOGLG00000009514, EPlOGLG00000001365, ORGLA06G0010000, EPlOGLG00000022559, EPlOGLG00000005941, ORGLA09G0099900, ORGLA08G0038400, EPlOGLG00000024665, EPlOGLG00000016350, EPlOGLG00000011636, EPlOGLG00000004152, EPlOGLG00000008814,
EPlOGLG00000013921, EPlOGLG00000002947, ORGLA08G0152000, ORGLA08G0113900, EPlOGLG00000034950, ORGLA05G0152700, EPlOGLG00000035898, EPlOGLG00000014665, EPlOGLG00000032001, ORGLA12G0022400, ORGLA08G0215700, ORGLA03G0084600, EPlOGLG00000035478, EPlOGLG00000010532, EPlOGLG00000018184, EPlOGLG00000023194, EPlOGLG00000020840, EPlOGLG00000040570, EPlOGLG00000022577, ORGLA07G0010800, EPlOGLG00000004163, EPlOGLG00000008360, EPlOGLG00000018232, ORGLA03G0210200, EPlOGLG00000015162,
EPlOGLG00000005633, EPlOGLG00000027106, EPlOGLG00000008701, EPlOGLG00000029640, EPlOGLG00000003294, EPlOGLG00000008290, EPlOGLG00000004562, ORGLA06G0200800, EPlOGLG00000002775, ORGLA01G0015300, EPlOGLG00000022139, EPlOGLG00000029859, EPlOGLG00000038441, EPlOGLG00000038417, ORGLA01G0178500, ORGLA11G0170600, ORGLA11G0211400, EPlOGLG00000030604, EPlOGLG00000016395, EPlOGLG00000010029, ORGLA01G0371200, EPlOGLG00000013156, EPlOGLG00000013717, ORGLA10G0149800, EPlOGLG00000032004,
EPlOGLG00000019563, EPlOGLG00000012236, EPlOGLG00000030409, EPlOGLG00000003455, EPlOGLG00000007752, EPlOGLG00000007933, ORGLA02G0351300, EPlOGLG00000030300, EPlOGLG00000029994, EPlOGLG00000016895, EPlOGLG00000040059, ORGLA03G0067000, EPlOGLG00000009990, ORGLA02G0333200, EPlOGLG00000005709, EPlOGLG00000038594, EPlOGLG00000022822, EPlOGLG00000004493, EPlOGLG00000014831, ORGLA01G0385800, EPlOGLG00000025733, EPlOGLG00000010478, EPlOGLG00000001245, ORGLA10G0087800, EPlOGLG00000005163,
EPlOGLG00000001034, EPlOGLG00000018880, EPlOGLG00000000894, EPlOGLG00000011446, EPlOGLG00000030732, EPlOGLG00000030353, ORGLA02G0188200, ORGLA08G0070300, ORGLA05G0221500, ORGLA06G0300900, EPlOGLG00000002747, ORGLA12G0193700, ORGLA02G0217000, EPlOGLG00000002191, EPlOGLG00000033288, ORGLA03G0293300, EPlOGLG00000011367, EPlOGLG00000035001, EPlOGLG00000027363, ORGLA11G0183000, EPlOGLG00000027957, EPlOGLG00000017334, EPlOGLG00000033014, EPlOGLG00000028841, EPlOGLG00000034114,
EPlOGLG00000041187, EPlOGLG00000016203, EPlOGLG00000007956, EPlOGLG00000027259, EPlOGLG00000036976, EPlOGLG00000024716, EPlOGLG00000023503, EPlOGLG00000010484, ORGLA07G0079100, EPlOGLG00000014029, EPlOGLG00000026827, EPlOGLG00000025069, EPlOGLG00000023080, ORGLA12G0127400, EPlOGLG00000033262, EPlOGLG00000004852, ORGLA12G0070000, ORGLA02G0099100, ORGLA02G0239700, EPlOGLG00000035891, ORGLA01G0084600, ORGLA06G0187500, EPlOGLG00000018946, ORGLA11G0083400, ORGLA11G0137800,
ORGLA07G0264900, EPlOGLG00000007478, ORGLA08G0071100, EPlOGLG00000004908, ORGLA04G0168600, ORGLA05G0112100, EPlOGLG00000012565, EPlOGLG00000023688, ORGLA06G0291300, ORGLA03G0389900, EPlOGLG00000010102, EPlOGLG00000024707, ORGLA11G0008200, EPlOGLG00000002520, ORGLA06G0284500, ORGLA07G0116200, ORGLA06G0070500, ORGLA08G0067800, ORGLA12G0033100, ORGLA06G0104100, EPlOGLG00000016385, EPlOGLG00000015245, ORGLA03G0146200, ORGLA03G0110700, EPlOGLG00000011275,
EPlOGLG00000010951, EPlOGLG00000008828, ORGLA08G0235100, ORGLA07G0128000, EPlOGLG00000019627, EPlOGLG00000022632, EPlOGLG00000005946, ORGLA09G0176200, EPlOGLG00000034690, EPlOGLG00000007618, ORGLA05G0044600, EPlOGLG00000030260, EPlOGLG00000030199, ORGLA01G0056300, EPlOGLG00000009665, EPlOGLG00000002468, ORGLA02G0181300, ORGLA03G0159900, EPlOGLG00000035689, ORGLA03G0274900, ORGLA02G0094900, ORGLA04G0197300, EPlOGLG00000003558, ORGLA01G0372900, ORGLA11G0084900,
ORGLA04G0015000, EPlOGLG00000024141, EPlOGLG00000039362, ORGLA01G0068300, ORGLA01G0110600, EPlOGLG00000025917, ORGLA07G0252900, EPlOGLG00000018593, EPlOGLG00000009278, EPlOGLG00000014091, ORGLA07G0055900, EPlOGLG00000010438, ORGLA05G0075400, ORGLA03G0365100, ORGLA06G0212800, EPlOGLG00000034504, ORGLA04G0027500, ORGLA02G0094000, ORGLA06G0222100, ORGLA03G0220200, ORGLA10G0066300, EPlOGLG00000024879, ORGLA12G0097300, EPlOGLG00000027614, ORGLA11G0061700,
EPlOGLG00000000012, EPlOGLG00000012030, EPlOGLG00000017134, EPlOGLG00000024252, EPlOGLG00000025541, ORGLA08G0077200, ORGLA01G0258900, EPlOGLG00000036781, EPlOGLG00000011793, EPlOGLG00000030121, EPlOGLG00000015130, ORGLA03G0236600, ORGLA10G0031700, EPlOGLG00000002670, EPlOGLG00000018238, EPlOGLG00000017380, ORGLA12G0134700, EPlOGLG00000020035, EPlOGLG00000014629, EPlOGLG00000013562, ORGLA04G0160300, EPlOGLG00000024815, EPlOGLG00000005288, EPlOGLG00000035515, EPlOGLG00000027086,
EPlOGLG00000016003, EPlOGLG00000003875, EPlOGLG00000031337, EPlOGLG00000019996, ORGLA08G0145100, EPlOGLG00000011295, EPlOGLG00000002803, ORGLA01G0363900, EPlOGLG00000005515, ORGLA06G0145700, ORGLA02G0078300, EPlOGLG00000027682, EPlOGLG00000039090, EPlOGLG00000020066, EPlOGLG00000005267, EPlOGLG00000024904, ORGLA02G0262800, ORGLA12G0007900, ORGLA12G0098500, EPlOGLG00000036541, EPlOGLG00000009678, EPlOGLG00000010092, EPlOGLG00000031455, EPlOGLG00000016666, EPlOGLG00000036729,
EPlOGLG00000030043, EPlOGLG00000039930, ORGLA11G0112600, EPlOGLG00000026967, ORGLA11G0050200, EPlOGLG00000038145, EPlOGLG00000005659, EPlOGLG00000016967, ORGLA08G0190000, EPlOGLG00000023742, ORGLA10G0152400, EPlOGLG00000016302, EPlOGLG00000007473, ORGLA11G0126100, EPlOGLG00000029232, ORGLA10G0085100, EPlOGLG00000018335, ORGLA11G0177600, EPlOGLG00000023288, ORGLA04G0184100, EPlOGLG00000032904, EPlOGLG00000017654, EPlOGLG00000013442, ORGLA06G0234600, ORGLA04G0220700,
EPlOGLG00000026267, ORGLA06G0026900, EPlOGLG00000024851, ORGLA12G0093600, EPlOGLG00000016791, EPlOGLG00000039510, EPlOGLG00000016355, ORGLA10G0012000, ORGLA01G0086600, EPlOGLG00000040936, EPlOGLG00000013512, ORGLA07G0053900, EPlOGLG00000016557, EPlOGLG00000015847, EPlOGLG00000025464, ORGLA04G0107500, ORGLA03G0227600, ORGLA07G0050100, ORGLA01G0279100, ORGLA12G0167200, EPlOGLG00000037718, EPlOGLG00000039840, EPlOGLG00000037357, EPlOGLG00000040597, EPlOGLG00000004459,
EPlOGLG00000039680, EPlOGLG00000001325, ORGLA01G0370300, EPlOGLG00000031072, ORGLA03G0377300, EPlOGLG00000029048, EPlOGLG00000018760, EPlOGLG00000013356, EPlOGLG00000002059, EPlOGLG00000001526, EPlOGLG00000017126, ORGLA03G0386500, ORGLA07G0266800, EPlOGLG00000032189, EPlOGLG00000021895, EPlOGLG00000015796, EPlOGLG00000020462, ORGLA08G0183400, ORGLA02G0273200, ORGLA03G0349500, ORGLA04G0039100, ORGLA01G0144000, EPlOGLG00000010771, EPlOGLG00000015846, EPlOGLG00000020046,
EPlOGLG00000010423, EPlOGLG00000017715, ORGLA07G0023300, ORGLA02G0191700, ORGLA04G0106800, ORGLA02G0100500, EPlOGLG00000026158, ORGLA08G0123900, EPlOGLG00000028177, EPlOGLG00000003706, ORGLA08G0213200, ORGLA09G0041000, ORGLA09G0136800, EPlOGLG00000030142, ORGLA02G0098500, ORGLA03G0248200, EPlOGLG00000018165, ORGLA01G0304600, ORGLA01G0396300, EPlOGLG00000002301, EPlOGLG00000010001, EPlOGLG00000008909, EPlOGLG00000034130, ORGLA12G0096600, ORGLA02G0056400,
ORGLA04G0113300, ORGLA06G0173100, ORGLA03G0252100, EPlOGLG00000015236, ORGLA04G0011100, ORGLA06G0193700, EPlOGLG00000023549, ORGLA06G0029300, EPlOGLG00000040064, EPlOGLG00000005401, EPlOGLG00000006445, EPlOGLG00000000026, EPlOGLG00000006881, EPlOGLG00000004692, EPlOGLG00000037640, ORGLA06G0048000, EPlOGLG00000040810, EPlOGLG00000003099, ORGLA12G0169300, EPlOGLG00000029268, EPlOGLG00000007782, EPlOGLG00000002802, ORGLA01G0265400, EPlOGLG00000034894, EPlOGLG00000016417,
EPlOGLG00000019763, ORGLA12G0003700, EPlOGLG00000031009, EPlOGLG00000039734, EPlOGLG00000028759, EPlOGLG00000017959, EPlOGLG00000024691, ORGLA05G0004300, ORGLA12G0003600, EPlOGLG00000037004, EPlOGLG00000040579, EPlOGLG00000015821, ORGLA10G0075300, ORGLA12G0039000, EPlOGLG00000015246, ORGLA03G0164400, ORGLA10G0003000, EPlOGLG00000017206, EPlOGLG00000017794, EPlOGLG00000025297, ORGLA05G0176900, ORGLA05G0001300, ORGLA02G0211800, EPlOGLG00000020342, EPlOGLG00000000852,
EPlOGLG00000006238, ORGLA07G0122400, EPlOGLG00000018556, ORGLA02G0155300, EPlOGLG00000019950, EPlOGLG00000015294, EPlOGLG00000038056, ORGLA01G0129300, EPlOGLG00000021868, ORGLA09G0070500, ORGLA12G0132100, ORGLA07G0105100, EPlOGLG00000031032, EPlOGLG00000000779, ORGLA03G0258600, ORGLA07G0162200, ORGLA05G0113800, EPlOGLG00000028406, ORGLA06G0015100, EPlOGLG00000002902, ORGLA03G0029600, EPlOGLG00000038379, ORGLA02G0064000, EPlOGLG00000021529, ORGLA02G0188000,
EPlOGLG00000021564, EPlOGLG00000010285, ORGLA08G0165500, ORGLA12G0001700, EPlOGLG00000033570
